N-Glycan biosynthesis - Drosophila willistoni
KEGG pathway dwi00510
Organism: Drosophila willistoni (Eukaryotes > Animals > Insects > Diptera)
Derived from the reference map by orthology, which does not show that the pathway is active here.
Class: Metabolism > Glycan biosynthesis and metabolism

N-glycan precursor biosynthesis (module M00055, complete in this genome):
1. Dolichyl phosphate => N-Acetyl-D-glucosaminyldiphosphodolichol. UDP-N-acetyl-alpha-D-glucosamine + Dolichyl phosphate <=> UMP + N-Acetyl-D-glucosaminyldiphosphodolichol (R05969, EC 2.7.8.15). Catalysed by UDP-N-acetylglucosamine--dolichyl-phosphate N-acetylglucosaminephosphotransferase: Alg7 (6641792).
2. N-Acetyl-D-glucosaminyldiphosphodolichol => N,N'-Chitobiosyldiphosphodolichol. UDP-N-acetyl-D-glucosamine + N-Acetyl-D-glucosaminyldiphosphodolichol <=> UDP + N,N'-Chitobiosyldiphosphodolichol (R05970, EC 2.4.1.141). Catalysed by beta-1,4-N-acetylglucosaminyltransferase: Alg13 (6648200); beta-1,4-N-acetylglucosaminyltransferase: Alg14 (6648315).
3. N,N'-Chitobiosyldiphosphodolichol => (GlcNAc)2 (Man)1 (PP-Dol)1. GDP-D-mannose + N,N'-Chitobiosyldiphosphodolichol <=> GDP + G00003 (R05972, EC 2.4.1.142). Catalysed by beta-1,4-mannosyltransferase: Alg1 (6647805).
4. (GlcNAc)2 (Man)1 (PP-Dol)1 => (GlcNAc)2 (Man)2 (PP-Dol)1. GDP-D-mannose + G00003 <=> GDP + G00004 (R05973, EC 2.4.1.132). Catalysed by alpha-1,3/alpha-1,6-mannosyltransferase: Alg2 (6646055).
5. (GlcNAc)2 (Man)2 (PP-Dol)1 => (GlcNAc)2 (Man)3 (PP-Dol)1. GDP-D-mannose + G00004 <=> GDP + G00005 (R06238, EC 2.4.1.257). Catalysed by alpha-1,3/alpha-1,6-mannosyltransferase: Alg2.
6. (GlcNAc)2 (Man)3 (PP-Dol)1 => (GlcNAc)2 (Man)4 (PP-Dol)1. G00005 + GDP-D-mannose <=> G10526 + GDP (R06127, EC 2.4.1.131). Catalysed by alpha-1,2-mannosyltransferase: Alg11 (6642987).
7. (GlcNAc)2 (Man)4 (PP-Dol)1 => (GlcNAc)2 (Man)5 (PP-Dol)1. G10526 + GDP-D-mannose <=> G00006 + GDP (R06128, EC 2.4.1.131). Catalysed by alpha-1,2-mannosyltransferase: Alg11.
8. (GlcNAc)2 (Man)5 (PP-Dol)1 => (GlcNAc)2 (Man)6 (PP-Dol)1. Dolichyl phosphate D-mannose + G00006 <=> Dolichyl phosphate + G10595 (R06258, EC 2.4.1.258). Catalysed by alpha-1,3-mannosyltransferase: Alg3 (6652196).
9. (GlcNAc)2 (Man)6 (PP-Dol)1 => (GlcNAc)2 (Man)7 (PP-Dol)1. Dolichyl phosphate D-mannose + G10595 <=> Dolichyl phosphate + G10596 (R06259, EC 2.4.1.259). Catalysed by alpha-1,2-mannosyltransferase: Alg9 (6651438).
10. (GlcNAc)2 (Man)7 (PP-Dol)1 => (GlcNAc)2 (Man)8 (PP-Dol)1. Dolichyl phosphate D-mannose + G10596 <=> Dolichyl phosphate + G10597 (R06260, EC 2.4.1.260). Catalysed by alpha-1,6-mannosyltransferase: Alg12 (6646959).
11. (GlcNAc)2 (Man)8 (PP-Dol)1 => (GlcNAc)2 (Man)9 (PP-Dol)1. Dolichyl phosphate D-mannose + G10597 <=> Dolichyl phosphate + G00007 (R06261, EC 2.4.1.261). Catalysed by alpha-1,2-mannosyltransferase: Alg9.
12. From the substrate of step 1: Dolichyl phosphate => Dolichyl beta-D-glucosyl phosphate. UDP-glucose + Dolichyl phosphate <=> UDP + Dolichyl beta-D-glucosyl phosphate (R01005, EC 2.4.1.117). Catalysed by dolichyl-phosphate beta-glucosyltransferase: wol (6641649).
13. Dolichyl beta-D-glucosyl phosphate + (GlcNAc)2 (Man)9 (PP-Dol)1 => (Glc)1 (GlcNAc)2 (Man)9 (PP-Dol)1. Dolichyl D-glucosyl phosphate + G00007 <=> Dolichyl phosphate + G10598 (R06262, EC 2.4.1.267). Catalysed by alpha-1,3-glucosyltransferase: gny (111519660).
14. (Glc)1 (GlcNAc)2 (Man)9 (PP-Dol)1 => (Glc)2 (GlcNAc)2 (Man)9 (PP-Dol)1. Dolichyl D-glucosyl phosphate + G10598 <=> Dolichyl phosphate + G10599 (R06263, EC 2.4.1.265). Catalysed by alpha-1,3-glucosyltransferase: xit (6638108).
15. (Glc)2 (GlcNAc)2 (Man)9 (PP-Dol)1 => (Glc)3 (GlcNAc)2 (Man)9 (PP-Dol)1. Dolichyl D-glucosyl phosphate + G10599 <=> Dolichyl phosphate + G00008 (R06264, EC 2.4.1.256). Catalysed by alpha-1,2-glucosyltransferase: Alg10 (6645864).

N-glycan precursor trimming (module M00073, complete in this genome):
1. (Glc)3 (GlcNAc)2 (Man)9 (Asn)1 => (Glc)2 (GlcNAc)2 (Man)9 (Asn)1. H2O + G00009 <=> beta-D-Glucose + G00171 (R05979, EC 3.2.1.106). Catalysed by mannosyl-oligosaccharide glucosidase: GCS1 (6648708).
2. (Glc)2 (GlcNAc)2 (Man)9 (Asn)1 => (Glc)1 (GlcNAc)2 (Man)9 (Asn)1. H2O + G00171 <=> D-Glucose + G00010 (R05980, EC 3.2.1.207). Catalysed by mannosyl-oligosaccharide alpha-1,3-glucosidase: GCS2alpha (6648454).
3. (Glc)1 (GlcNAc)2 (Man)9 (Asn)1 => (GlcNAc)2 (Man)9 (Asn)1. H2O + G00010 <=> D-Glucose + G00011 (R05981, EC 3.2.1.207). Catalysed by mannosyl-oligosaccharide alpha-1,3-glucosidase: GCS2alpha.
4. (GlcNAc)2 (Man)9 (Asn)1 => (GlcNAc)2 (Man)8 (Asn)1. H2O + G00011 <=> D-Mannose + G10694 (R06722, EC 3.2.1.209). Catalysed by endoplasmic reticulum Man9GlcNAc2 1,2-alpha-mannosidase: 26529661, 6649837.
5. (GlcNAc)2 (Man)8 (Asn)1 => (GlcNAc)2 (Man)5 (Asn)1. G10694 + 3 H2O <=> G00012 + 3 D-Mannose (R12479, EC 3.2.1.113). Catalysed by mannosyl-oligosaccharide alpha-1,2-mannosidase: alpha-Man-Ia (6648594), alpha-Man-Ic (6651147).

N-glycan biosynthesis, complex type (module M00075, partly present):
1. (GlcNAc)3 (Man)5 (Asn)1 => (GlcNAc)3 (Man)3 (Asn)1. G00013 + 2 H2O <=> G00014 + 2 alpha-D-Mannose (R05984, EC 3.2.1.114). Catalysed by alpha-mannosidase II: alpha-Man-IIa (6647583).
2. (GlcNAc)3 (Man)3 (Asn)1 => (GlcNAc)4 (Man)3 (Asn)1. UDP-N-acetyl-D-glucosamine + G00014 <=> UDP + G00015 (R05985, EC 2.4.1.143). Catalysed by alpha-1,6-mannosyl-glycoprotein beta-1,2-N-acetylglucosaminyltransferase: Mgat2 (6651706).
3. (GlcNAc)4 (Man)3 (Asn)1 => (GlcNAc)5 (Man)3 (Asn)1. UDP-N-acetyl-D-glucosamine + G00015 <=> UDP + G00019 (R05986, EC 2.4.1.144). Catalysed by beta-1,4-mannosyl-glycoprotein beta-1,4-N-acetylglucosaminyltransferase: 6641793.
4. From the product of step 2: (GlcNAc)4 (Man)3 (Asn)1 => (GlcNAc)5 (Man)3 (Asn)1. UDP-N-acetyl-D-glucosamine + G00015 <=> UDP + G00020 (R05987, EC 2.4.1.145). Catalysed by alpha-1,3-mannosylglycoprotein beta-1,4-N-acetylglucosaminyltransferase A/B: Mgat4a (6651945).
5. (GlcNAc)5 (Man)3 (Asn)1 => (GlcNAc)6 (Man)3 (Asn)1. Reaction R05991. No gene is listed for this step.
6. (GlcNAc)6 (Man)3 (Asn)1 => (GlcNAc)7 (Man)3 (Asn)1. Reaction R05992. No gene is listed for this step.
7. From the product of step 2: (GlcNAc)4 (Man)3 (Asn)1 => Core fucose. GDP-L-fucose + G00015 <=> GDP + Core fucose (R05988, EC 2.4.1.68). Catalysed by glycoprotein 6-alpha-L-fucosyltransferase: FucT6 (6641223).
8. Core fucose => (Gal)2 (GlcNAc)4 (LFuc)1 (Man)3 (Asn)1. Reaction R05989. No gene is listed for this step.
9. (Gal)2 (GlcNAc)4 (LFuc)1 (Man)3 (Asn)1 => DS 3. Reaction R05990. No gene is listed for this step.

Further reactions:
  (Glc)3 (GlcNAc)2 (Man)9 (PP-Dol)1 + Protein asparagine => Dolichyl diphosphate + (Glc)3 (GlcNAc)2 (Man)9 (Asn)1. Protein asparagine + G00008 <=> Dolichyl diphosphate + G00009 (R05976, EC 2.4.99.18). Catalysed by dolichyl-diphosphooligosaccharide---protein glycosyltransferase subunit 4: 6638468; dolichyl-diphosphooligosaccharide---protein glycosyltransferase: Stt3A (6648489), Stt3B (6650903); dolichyl-diphosphooligosaccharide---protein glycosyltransferase subunit 1 (ribophorin I): 6652701; dolichyl-diphosphooligosaccharide---protein glycosyltransferase subunit 2 (ribophorin II): OstDelta (6652310); dolichyl-diphosphooligosaccharide---protein glycosyltransferase subunit DAD1/OST2: Dad1 (6643820); dolichyl-diphosphooligosaccharide---protein glycosyltransferase subunit DDOST/WBP1: Ost48 (6649037); dolichyl-diphosphooligosaccharide---protein glycosyltransferase subunit MAGT1/TUSC3: Ostgamma (6641645); oligosaccharyltransferase complex subunit OSTC: 6642621; transmembrane protein 258: kud (6639400); dolichyl-diphosphooligosaccharide--protein glycosyltransferase subunit KCP2: 6647625.
  Dolichol => Dolichyl phosphate. CTP + Dolichol <=> CDP + Dolichyl phosphate (R01018, EC 2.7.1.108). Catalysed by dolichol kinase: Dolk (6639725).
  GDP-mannose + Dolichyl phosphate => Dolichyl phosphate D-mannose. GDP-mannose + Dolichyl phosphate <=> GDP + Dolichyl phosphate D-mannose (R01009, EC 2.4.1.83). Catalysed by dolichol-phosphate mannosyltransferase: Dpm1 (6641910); dolichol phosphate-mannose biosynthesis regulatory protein: Dpm2 (26529148); dolichol-phosphate mannosyltransferase subunit 3: Dpm3 (6651344).
  (GlcNAc)2 (Man)5 (Asn)1 => (GlcNAc)3 (Man)5 (Asn)1. UDP-N-acetyl-D-glucosamine + G00012 <=> UDP + G00013 (R05983, EC 2.4.1.101). Catalysed by alpha-1,3-mannosyl-glycoprotein beta-1,2-N-acetylglucosaminyltransferase: 6639911.
  Polyprenol => Dolichol. Dolichol + NADP+ <=> Polyprenol + NADPH + H+ (R12299, EC 1.3.1.94). Catalysed by 3-oxo-5-alpha-steroid 4-dehydrogenase 3 / polyprenol reductase: 6641644.
  ditrans,polycis-Polyprenal => Dolichal. Dolichal + NADP+ <=> ditrans,polycis-Polyprenal + NADPH + H+ (R13444, EC 1.3.1.94). Catalysed by 3-oxo-5-alpha-steroid 4-dehydrogenase 3 / polyprenol reductase: 6641644.

Interactions and regulation (reference wiring, genes placed by orthology):
  26529661 [MAN1B]/6649837 [MAN1B] is linked to alpha-Man-Ia/alpha-Man-Ic (relation type not given).
  alpha-Man-Ia/alpha-Man-Ic is linked to 6639911 [MGAT1] (relation type not given).

Modules complete in this genome:
  N-glycan precursor biosynthesis (M00055)
  N-glycosylation by oligosaccharyltransferase (M00072)
  N-glycan precursor trimming (M00073)
